Arginine and proline metabolism in Loxodonta africana
Subsystem of 9785 (GEMsforTrophicLevels), a genome-scale metabolic model of Loxodonta africana. It holds 98 reactions and 57 genes.

reaction | equation | compartment | EC | gene rule | PMID
HMR_3809 | citrulline + H+ + Pi <=> carbamoyl-phosphate + ornithine | mitochondria | 2.1.3.3 | OTC | 12788037, 893420
HMR_3807 | AKG + ornithine <=> glutamate + L-glutamate 5-semialdehyde | mitochondria | 2.6.1.13 | OAT | 11465067, 3816496, 6819292
HMR_3806 | glutamate + 2 H+ + NADH <=> H2O + L-glutamate 5-semialdehyde + NAD+ | mitochondria | 1.5.1.12 | ALDH4A1 | 1286669, 2211729
HMR_3820 | 1-pyrroline-5-carboxylate + H+ + H2O <=> L-glutamate 5-semialdehyde | mitochondria | 1.5.1.12 | ALDH4A1 | 1286669, 2211729, 8621661
HMR_3895 | ATP + glutamate => ADP + glutamyl-5-phosphate | mitochondria | 2.7.2.11 | ALDH18A1 | 10736367, 8761662
HMR_3897 | glutamyl-5-phosphate + H+ + NADPH => L-glutamate 5-semialdehyde + NADP+ + Pi | mitochondria | 1.2.1.41 | ALDH18A1 | 10736367, 8761662
HMR_8416 | acetyl-CoA + glutamate => CoA + H+ + N-acetyl-L-glutamate | mitochondria | - | NAGS | -
HMR_3816 | arginine + H2O => ornithine + urea | cytosol | 3.5.3.1 | ARG2 or ARG1 | 12055339, 3583682, 743206, 9144563
HMR_4212 | H+ + ornithine => CO2 + putrescine | cytosol | 4.1.1.17 | ODC1 | 10623504, 15670771, 6853503, 8608396
HMR_4075 | putrescine + S-adenosylmethioninamine => 5-methylthioadenosine + H+ + spermidine | cytosol | 2.5.1.16 | SRM | 2730590, 3109311
HMR_5384 | 5-methylthioadenosine + Pi => adenine + methylthioribose-1p | cytosol | 2.4.2.28 | MTAP | 1903946, 415762, 5378381, 7732755
HMR_4077 | S-adenosylmethioninamine + spermidine => 5-methylthioadenosine + H+ + spermine | cytosol | 2.5.1.16, 2.5.1.22 | SMS or SRM | 2730590, 3109311
HMR_6929 | CoA + H+ + N1-acetylspermine <=> acetyl-CoA + spermine | cytosol | 2.3.1.57 | SAT1 | 10978316
HMR_6938 | CoA + H+ + N1-acetylspermidine <=> acetyl-CoA + spermidine | cytosol | 2.3.1.57 | SAT1 | 10978316
HMR_6940 | CoA + H+ + N8-acetylspermidine <=> acetyl-CoA + spermidine | cytosol | - | - | -
HMR_6956 | CoA + H+ + N1,N12-diacetylspermine <=> acetyl-CoA + N1-acetylspermine | cytosol | - | - | -
HMR_6960 | CoA + H+ + N1,N8-diacetylspermidine <=> acetyl-CoA + N1-acetylspermidine | cytosol | - | - | -
HMR_8603 | acetyl-CoA + putrescine => CoA + H+ + N-acetylputrescine | cytosol | 2.3.1.57 | SAT1 | -
HMR_8604 | H2O + N-acetylputrescine + O2 => H+ + H2O2 + N4-acetylaminobutanal + NH3 | cytosol | 1.4.3.4 | MAOA or LOC100673883 or AOC1 or MAOB or LOC100668068 | -
HMR_8605 | H2O + N4-acetylaminobutanal + NAD+ => 4-acetamidobutanoate + 2 H+ + NADH | cytosol | 1.2.1.3 | ALDH3A2 or ALDH9A1 or ALDH2 or ALDH7A1 or ALDH1B1 | -
HMR_6961 | H2O + N1-acetylspermidine + O2 => acetamidopropanal + H2O2 + putrescine | cytosol | 1.5.3.13, 1.5.3.16 | PAOX or SMOX | 11454677, 9359869
HMR_8606 | H2O + O2 + putrescine => 4-aminobutanal + H+ + H2O2 + NH3 | cytosol | 1.4.3.22 | AOC1 or LOC100668068 | -
HMR_6958 | H2O + N1-acetylspermine + O2 => acetamidopropanal + H2O2 + spermidine | cytosol | 1.5.3.13, 1.5.3.16 | PAOX or SMOX | 11454677, 9359869
HMR_6941 | H2O + O2 + spermidine => H+ + H2O2 + NH3 + spermidine monoaldehyde 1 | cytosol | 1.4.3.6, 1.4.3.21, 1.4.3.22 | LOC100673883 or AOC1 or LOC100668068 | 10047787, 7040832
HMR_6947 | H2O + O2 + spermidine monoaldehyde 1 => H+ + H2O2 + NH3 + spermidine dialdehyde | cytosol | 1.4.3.6, 1.4.3.21, 1.4.3.22 | LOC100673883 or AOC1 or LOC100668068 | 7040832, 10047787
HMR_6953 | H2O + NAD+ + spermidine monoaldehyde 1 => 2 H+ + NADH + putreanine | cytosol | 1.2.1.- | FAR1 or FAR2 or ALDH8A1 | 7040832, 10047787
HMR_6944 | H2O + O2 + spermidine => H+ + H2O2 + NH3 + spermidine monoaldehyde 2 | cytosol | 1.4.3.6, 1.4.3.21, 1.4.3.22 | LOC100673883 or AOC1 or LOC100668068 | 7040832, 10047787
HMR_6950 | H2O + O2 + spermidine monoaldehyde 2 => H+ + H2O2 + NH3 + spermidine dialdehyde | cytosol | 1.4.3.6, 1.4.3.21, 1.4.3.22 | LOC100673883 or AOC1 or LOC100668068 | 10047787, 7040832
HMR_6954 | H2O + NAD+ + spermidine monoaldehyde 2 => 2 H+ + isoputreanine + NADH | cytosol | 1.2.1.- | FAR1 or FAR2 or ALDH8A1 | 7040832, 10047787
HMR_6965 | dehydrospermidine + H+ + NADH <=> NAD+ + spermidine | cytosol | 2.5.1.46 | DHPS | 9188485
HMR_6967 | 1,3-diaminopropane + deoxyhypusine <=> lysine + spermidine | cytosol | 2.5.1.46 | DHPS | 9188485
HMR_6931 | H2O + O2 + spermine => H+ + H2O2 + NH3 + spermine monoaldehyde | cytosol | 1.4.3.6, 1.4.3.21, 1.4.3.22 | LOC100673883 or AOC1 or LOC100668068 | 7040832, 10047787
HMR_6934 | H2O + O2 + spermine monoaldehyde => H+ + H2O2 + NH3 + spermine dialdehyde | cytosol | 1.4.3.6, 1.4.3.21, 1.4.3.22 | LOC100673883 or AOC1 or LOC100668068 | 10047787, 7040832
HMR_6973 | 2 H+ + NADH + spermic acid 1 <=> H2O + NAD+ + spermine monoaldehyde | cytosol | 1.2.1.- | FAR1 or FAR2 or ALDH8A1 | 10047787, 7040832
HMR_8425 | H2O + N-acetylornithine <=> acetate + ornithine | cytosol | 3.5.1.14 | ACY1 | -
HMR_3819 | 1-pyrroline-5-carboxylate + H+ + H2O <=> L-glutamate 5-semialdehyde | cytosol | 1.5.1.12 | ALDH4A1 | -
HMR_3832 | arginine + H2O => citrulline + H+ + NH3 | cytosol | 3.5.3.6 | - | -
HMR_3833 | 1-pyrroline-5-carboxylate + 2 H+ + NADPH => NADP+ + proline | cytosol | 1.5.1.2 | ENSLAFG00000002109 or PYCR2 or LOC100673185 or PYCR3 or LOC104846107 or PYCR1 | 12514185, 2722838, 3768405, 6250440
HMR_4776 | AKG + O2 + proline => CO2 + succinate + trans-4-hydroxy-L-proline | cytosol | 1.14.11.2 | P4HA1 or P4HA2 or P4HA3 | -
HMR_4778 | NAD+ + trans-4-hydroxy-L-proline => 2 H+ + L-1-pyrroline-3-hydroxy-5-carboxylate + NADH | cytosol | 1.5.1.2 | ENSLAFG00000002109 or PYCR2 or LOC100673185 or PYCR3 or LOC104846107 or PYCR1 | 12514185, 3768405, 6250440, 675382
HMR_4780 | NADP+ + trans-4-hydroxy-L-proline => 2 H+ + L-1-pyrroline-3-hydroxy-5-carboxylate + NADPH | cytosol | 1.5.1.2 | ENSLAFG00000002109 or PYCR2 or LOC100673185 or PYCR3 or LOC104846107 or PYCR1 | 12514185, 3768405, 6250440, 675382
HMR_3835 | 1-pyrroline-5-carboxylate + 2 H+ + NADH => NAD+ + proline | cytosol | 1.5.1.2 | ENSLAFG00000002109 or PYCR2 or LOC100673185 or PYCR3 or LOC104846107 or PYCR1 | 12376638, 12514185, 16730026, 3768405, 6250440, 9003320
HMR_3956 | CO2 + H2O => H+ + HCO3- | mitochondria | 4.2.1.1 | CA5A or CA5B | -
HMR_4073 | H+ + SAM => CO2 + S-adenosylmethioninamine | cytosol | 4.1.1.50 | ENSLAFG00000026656 | 1764068
HMR_4190 | arginine + H+ + NADPH + O2 <=> H2O + N-(omega)-hydroxyarginine + NADP+ | cytosol | 1.14.13.39 | NOS3 or NOS2 or NOS1 | 11125020, 7515853
HMR_3993 | 2 N-(omega)-hydroxyarginine + NADPH + 2 O2 => 2 citrulline + H+ + 2 H2O + NADP+ + 2 NO | cytosol | 1.14.13.39 | NOS3 or NOS2 or NOS1 | -
HMR_4191 | arginine + H+ => agmatine + CO2 | mitochondria | 4.1.1.19 | AZIN2 | 10800966, 14738999
HMR_4424 | agmatine + H2O => putrescine + urea | mitochondria | 3.5.3.11 | AGMAT | 11804860, 14648699
HMR_4422: L-Ornithine Carboxy-Lyase (Putrescine-Forming) | H+ + ornithine => CO2 + putrescine | extracellular | 4.1.1.17 | ODC1 | 10623504, 15670771, 6853503, 8608396
HMR_4423 | H2O + O2 + putrescine => 4-aminobutanal + H+ + H2O2 + NH3 | extracellular | 1.4.3.10, 1.4.3.6 | LOC100673883 or AOC1 or LOC100668068 | 12072962, 15795708, 17006978, 6403048
HMR_6932 | H2O + O2 + spermine => H+ + H2O2 + NH3 + spermine monoaldehyde | extracellular | 1.4.3.6, 1.4.3.21, 1.4.3.22 | LOC100673883 or AOC1 or LOC100668068 | 7040832, 10047787
HMR_6935 | H2O + O2 + spermine monoaldehyde => H+ + H2O2 + NH3 + spermine dialdehyde | extracellular | 1.4.3.6, 1.4.3.21, 1.4.3.22 | LOC100673883 or AOC1 or LOC100668068 | 10047787, 7040832
HMR_6942 | H2O + O2 + spermidine => H+ + H2O2 + NH3 + spermidine monoaldehyde 1 | extracellular | 1.4.3.6, 1.4.3.21, 1.4.3.22 | LOC100673883 or AOC1 or LOC100668068 | 10047787, 7040832
HMR_6948 | H2O + O2 + spermidine monoaldehyde 1 => H+ + H2O2 + NH3 + spermidine dialdehyde | extracellular | 1.4.3.6, 1.4.3.21, 1.4.3.22 | LOC100673883 or AOC1 or LOC100668068 | 7040832, 10047787
HMR_6945 | H2O + O2 + spermidine => H+ + H2O2 + NH3 + spermidine monoaldehyde 2 | extracellular | 1.4.3.6, 1.4.3.21, 1.4.3.22 | LOC100673883 or AOC1 or LOC100668068 | 7040832, 10047787
HMR_6951 | H2O + O2 + spermidine monoaldehyde 2 => H+ + H2O2 + NH3 + spermidine dialdehyde | extracellular | 1.4.3.6, 1.4.3.21, 1.4.3.22 | LOC100673883 or AOC1 or LOC100668068 | 10047787, 7040832
HMR_6955 | 1-pyrroline + H2O <=> 4-aminobutanal | mitochondria | 2.6.1.82 | - | 7040832, 10047787
HMR_4605 | 4-aminobutanal + H2O + NADP+ => 4-aminobutyrate + 2 H+ + NADPH | mitochondria | 1.2.1.3 | ALDH3A2 or ALDH9A1 or ALDH2 or ALDH7A1 or ALDH1B1 | 10467734, 11790142, 4817964, 8155713, 8645224, 8786138
HMR_6957 | CoA + H+ + N1,N12-diacetylspermine <=> acetyl-CoA + N1-acetylspermine | peroxisome | - | - | -
HMR_6930 | CoA + H+ + N1-acetylspermine <=> acetyl-CoA + spermine | peroxisome | 2.3.1.57 | SAT1 | 10978316
HMR_6939 | CoA + H+ + N1-acetylspermidine <=> acetyl-CoA + spermidine | peroxisome | 2.3.1.57 | SAT1 | 10978316
HMR_6943 | H2O + O2 + spermidine => H+ + H2O2 + NH3 + spermidine monoaldehyde 1 | peroxisome | 1.4.3.6, 1.4.3.21, 1.4.3.22 | LOC100673883 or AOC1 or LOC100668068 | 10047787, 7040832
HMR_6949 | H2O + O2 + spermidine monoaldehyde 1 => H+ + H2O2 + NH3 + spermidine dialdehyde | peroxisome | 1.4.3.6, 1.4.3.21, 1.4.3.22 | LOC100673883 or AOC1 or LOC100668068 | 7040832, 10047787
HMR_6946 | H2O + O2 + spermidine => H+ + H2O2 + NH3 + spermidine monoaldehyde 2 | peroxisome | 1.4.3.6, 1.4.3.21, 1.4.3.22 | LOC100673883 or AOC1 or LOC100668068 | 7040832, 10047787
HMR_6952 | H2O + O2 + spermidine monoaldehyde 2 => H+ + H2O2 + NH3 + spermidine dialdehyde | peroxisome | 1.4.3.6, 1.4.3.21, 1.4.3.22 | LOC100673883 or AOC1 or LOC100668068 | 10047787, 7040832
HMR_6933 | H2O + O2 + spermine => H+ + H2O2 + NH3 + spermine monoaldehyde | peroxisome | 1.4.3.6, 1.4.3.21, 1.4.3.22 | LOC100673883 or AOC1 or LOC100668068 | 7040832, 10047787
HMR_6936 | H2O + O2 + spermine monoaldehyde => H+ + H2O2 + NH3 + spermine dialdehyde | peroxisome | 1.4.3.6, 1.4.3.21, 1.4.3.22 | LOC100673883 or AOC1 or LOC100668068 | 10047787, 7040832
HMR_6959 | H2O + N1-acetylspermine + O2 => acetamidopropanal + H2O2 + spermidine | peroxisome | 1.5.3.13, 1.5.3.16 | PAOX or SMOX | 11454677, 9359869
HMR_6963 | H2O + N1,N12-diacetylspermine + O2 => acetamidopropanal + H2O2 + N1-acetylspermidine | cytosol | 1.5.3.13, 1.5.3.16 | PAOX or SMOX | 11454677, 9359869
HMR_6964 | H2O + N1,N12-diacetylspermine + O2 => acetamidopropanal + H2O2 + N1-acetylspermidine | peroxisome | 1.5.3.13, 1.5.3.16 | PAOX or SMOX | 11454677, 9359869
HMR_6962 | H2O + N1-acetylspermidine + O2 => acetamidopropanal + H2O2 + putrescine | peroxisome | 1.5.3.13, 1.5.3.16 | PAOX or SMOX | 11454677, 9359869
HMR_6966 | 1,3-diaminopropane + 1-pyrroline <=> dehydrospermidine | cytosol | 2.5.1.46 | DHPS | 9188485
HMR_8426 | arginine + H2O => ornithine + urea | mitochondria | 3.5.3.1 | ARG2 or ARG1 | -
HMR_8427 | ADP + creatine-phosphate + H+ <=> ATP + creatine | mitochondria | 2.7.3.2 | CKMT1B or CKMT2 or CKB or CKM | -
HMR_8431 | creatine-phosphate => creatinine + Pi | cytosol | - | - | -
HMR_8432 | FAD + sarcosine + THF => 5,10-methylene-THF + FADH2 + glycine | mitochondria | 1.5.8.3 | SARDH | -
HMR_8608 | D-proline + O2 => 1-pyrroline-2-carboxylate + H+ + H2O2 | cytosol | 1.4.3.3 | DAO | -
DKMPPD: 2, 3-Diketo-5-Methylthio-1-Phosphopentane Degradation Reaction | 2,3-diketo-5-methylthiopentyl-1-phosphate + H2O + O2 => 4-methylthio-2-oxobutanoic acid + formate + 2 H+ + Pi | cytosol | - | - | 2543672
HMR_8607 | 4-methylthio-2-oxobutanoic acid + glutamine + 2 H+ => glutamate + methionine | cytosol | - | - | -
DPROOp: D-Proline Oxidase, Perixosomal | O2 + D-proline => H+ + H2O2 + 1-pyrroline-2-carboxylate | peroxisome | 1.4.3.3 | DAO | 16141519
NABTNOm: N4-Acetylaminobutanal:NAD+ Oxidoreductase, Mitochondrial | H2O + NAD+ + N4-acetylaminobutanal => 2 H+ + NADH + 4-acetamidobutanoate | mitochondria | 1.5.1.12 | ALDH4A1 or ALDH2 or ALDH1B1 | -
PROAKGOX1r: L-Proline, 2-Oxoglutarate:Oxygen Oxidoreductase (4-Hydroxylating), Endoplasmatic Reticulum | O2 + AKG + proline => CO2 + succinate + trans-4-hydroxy-L-proline | endoplasmic reticulum | 1.14.11.2 | (P4HB and P4HA1) or (P4HB and P4HA2) | 12714038, 2543975, 3034602
r0145: L-Arginine, NADPH:Oxygen Oxidoreductase (Nitric-Oxide-Forming) | arginine + 2 NADPH + 2 O2 => citrulline + 2 H2O + 2 NADP+ + NO | cytosol | 1.14.13.39 | NOS3 or NOS2 or NOS1 | 11125020, 7515853
EHGLAT: L-Erythro-4-Hydroxyglutamate:2-Oxoglutarate Aminotransferase | AKG + L-erythro-4-hydroxyglutamate => glutamate + 4-hydroxy-2-oxoglutarate | cytosol | 2.6.1.1 | GOT1 | 13948827
HMR_3837 | 1-pyrroline-5-carboxylate + 2 H+ + NADH => NAD+ + proline | mitochondria | 1.5.1.2 | ENSLAFG00000002109 or PYCR2 or LOC100673185 or PYCR3 or LOC104846107 or PYCR1 | -
HMR_3838 | 1-pyrroline-5-carboxylate + H+ + ubiquinol <=> proline + ubiquinone | mitochondria | 1.5.99.8 | PRODH | 18506409
HMR_4777: L-Proline, 2-Oxoglutarate:Oxygen Oxidoreductase (4-Hydroxylating) | AKG + O2 + proline => CO2 + succinate + trans-4-hydroxy-L-proline | mitochondria | 1.14.11.2 | P4HA1 or P4HA2 or P4HA3 | -
HMR_4779 | NAD+ + trans-4-hydroxy-L-proline => 2 H+ + L-1-pyrroline-3-hydroxy-5-carboxylate + NADH | mitochondria | 1.5.1.2 | ENSLAFG00000002109 or PYCR2 or LOC100673185 or PYCR3 or LOC104846107 or PYCR1 | 12514185, 3768405, 6250440, 675382
HMR_4784 | 2 H2O + L-1-pyrroline-3-hydroxy-5-carboxylate + NAD+ => H+ + L-erythro-4-hydroxyglutamate + NADH | mitochondria | 1.5.1.12 | ALDH4A1 | 1286669, 15535970, 2211729
HMR_4786 | AKG + L-erythro-4-hydroxyglutamate => 4-hydroxy-2-oxoglutarate + glutamate | mitochondria | 2.6.1.1, 2.6.1.23 | GOT2 or GOT1 | -
HMR_4787 | 4-hydroxy-2-oxoglutarate => glyoxalate + pyruvate | mitochondria | 4.1.3.16 | HOGA1 | -
HMR_8097 | 2 H+ + L-erythro-4-hydroxyglutamate + NADH <=> H2O + L-4-hydroxyglutamate semialdehyde + NAD+ | mitochondria | 1.5.1.12 | ALDH4A1 | -
HMR_8096 | H+ + H2O + L-1-pyrroline-3-hydroxy-5-carboxylate <=> L-4-hydroxyglutamate semialdehyde | mitochondria | 1.5.1.12 | ALDH4A1 | -
HMR_8098 | L-erythro-4-hydroxyglutamate + OAA => 4-hydroxy-2-oxoglutarate + aspartate | mitochondria | 2.6.1.21 | GOT2 | -
HMR_4785 | 2 H2O + L-1-pyrroline-3-hydroxy-5-carboxylate + NADP+ => H+ + L-erythro-4-hydroxyglutamate + NADPH | mitochondria | 1.5.1.12 | ALDH4A1 | 1286669, 2211729
HMR_4781 | NADP+ + trans-4-hydroxy-L-proline => 2 H+ + L-1-pyrroline-3-hydroxy-5-carboxylate + NADPH | mitochondria | 1.5.1.2 | ENSLAFG00000002109 or PYCR2 or LOC100673185 or PYCR3 or LOC104846107 or PYCR1 | 12514185, 3768405, 6250440, 675382
HMR_8611 | FAD + proline => 1-pyrroline-5-carboxylate + FADH2 + H+ | mitochondria | 1.5.99.8 | PRODH | -
HMR_8609 | 1-pyrroline-5-carboxylate + 2 H+ + NADPH => NADP+ + proline | mitochondria | 1.5.1.2 | ENSLAFG00000002109 or PYCR2 or LOC100673185 or PYCR3 or LOC104846107 or PYCR1 | -